One subsystem of Gut microbiome atlas model msp_1828, a genome-scale metabolic model of unclassified Prevotellaceae (metagenomic species pangenome msp_1828): 11 reactions.
The model file names no subsystems; reactions are grouped by the subsystem or pathway that their identifiers have in BiGG, VMH, KEGG or MetaCyc, so a group may be only a fragment of its pathway.

- H2O + 2 NAD + UDP-glucose → 2 NADH + 3 H+ + UDPglucuronate in the cytosol. UDPglucose:NAD+ oxidoreductase (EC 1.1.1.22), no gene assigned.
- NAD + Xylose ⇌ NADH + H+ + D-Xylonolactone in the cytosol. D-xylose:NAD+ 1-oxidoreductase (EC 1.1.1.175, 1.1.1.121), no gene assigned.
- NADP + Xylose ⇌ NADPH + H+ + D-Xylonolactone in the cytosol. D-xylose:NADP+ 1-oxidoreductase (EC 1.1.1.179), no gene assigned.
- Xylose ⇌ D-Lyxulose in the cytosol. D-Xylose ketol-isomerase (EC 5.3.1.5), no gene assigned.
- ATP + D-Lyxulose → ADP + D-Xylulose5-phosphate in the cytosol. ATP:D-xylulose 5-phosphotransferase (EC 2.7.1.17), no gene assigned.
- NADH + H+ + L-Arabinose → NAD + L-Lyxitol in the cytosol. L-Arabitol:NAD+ 1-oxidoreductase (EC 1.1.1.21), no gene assigned.
- NADPH + H+ + L-Arabinose → NADP + L-Lyxitol in the cytosol. L-Arabitol:NADP+ 1-oxidoreductase (EC 1.1.1.21), no gene assigned.
- ATP + L-Lyxulose ⇌ ADP + L-Xylulose 1-phosphate in the cytosol. ATP:L-rhamnulose 1-phosphotransferase (EC 2.7.1.5), no gene assigned.
- D-Mannonate → H2O + 2-keto-3-deoxygluconate in the cytosol. D-mannonate hydro-lyase (EC 4.2.1.8), no gene assigned.
- H2O + Digalacturonate → 2 D-Galacturonate in the cytosol. rxn05122 (EC 3.2.1.67), no gene assigned.
- H2O + Glucuronide → Alcohol + Glucuronate in the cytosol. beta-D-Glucuronoside glucuronosohydrolase (EC 3.2.1.31), no gene assigned.

Subsystem: Pentose and glucuronate interconversions